D-tagatose 6-phosphate degradation in Heliorestis convoluta

Class: Carbohydrate metabolism. Proteins placed by automatic annotation (unreviewed entries).

Sub-pathway: D-glyceraldehyde 3-phosphate and glycerone phosphate from D-tagatose 6-phosphate
Step 1 of 2: tagatose-6-phosphate kinase (EC 2.7.1.144). Genes: FTV88_0058 (A0A5Q2MVL8)
  D-tagatofuranose 6-phosphate + ATP = D-tagatofuranose 1,6-bisphosphate + ADP + H(+) [RHEA:12420]
